Benzoate degradation in unclassified Veillonellaceae (metagenomic species pangenome msp_1065)
Subsystem of Gut microbiome atlas model msp_1065, a genome-scale metabolic model of unclassified Veillonellaceae (metagenomic species pangenome msp_1065). It holds 3 reactions.
The model file names no subsystems; reactions are grouped by the subsystem or pathway that their identifiers have in BiGG, VMH, KEGG or MetaCyc, so a group may be only a fragment of its pathway.

- 4-Carboxy-4-hydroxy-2-oxoadipate → Pyruvate + Oxaloacetate in the cytosol. 4-Hydroxy-4-carboxymethyl-2-oxoglutarate pyruvate-lyase (EC 4.1.3.17), no gene assigned.
- 2 Pyruvate → Parapyruvate in the cytosol. 4-Hydroxy-4-methyl-2-oxoglutarate pyruvate-lyase (EC 4.1.3.17), no gene assigned.
- H+ + 4-Carboxymuconolactone ⇌ CO2 + 3-oxoadipate-enol-lactone in the cytosol. 4-Carboxymuconolactone carboxy-lyase (EC 4.1.1.44), no gene assigned.